Pathway: Phenazine biosynthesis - Methylibium sp. Pch-M
KEGG pathway metp00405
Organism: Methylibium sp. Pch-M (Prokaryotes > Bacteria > Betaproteobacteria > Methylibium)
Projected from a reference pathway through KEGG orthologs, so not all of it need apply to this organism.
Only part of this genome's gene assignments is listed here.
Class: Metabolism > Biosynthesis of other secondary metabolites

Reactions
  Chorismate => Anthranilate. Chorismate + L-Glutamine <=> Anthranilate + Pyruvate + L-Glutamate (R00986, EC 4.1.3.27). Catalysed by anthranilate synthase component I: C1M51_07185; anthranilate synthase component II: C1M51_07180.
